Pathway: Starch and sucrose metabolism - Gamma proteobacterium HdN1
KEGG pathway gpb00500
Organism: Gamma proteobacterium HdN1 (Prokaryotes > Bacteria > other Gammaproteobacteria > unclassified Gammaproteobacteria)
Genes are placed on KEGG's reference pathway by orthology. The organism may not use every step.
Class: Metabolism > Carbohydrate metabolism

Reactions
- D-Glucose 1-phosphate => UDP-glucose. UTP + D-Glucose 1-phosphate <=> Diphosphate + UDP-glucose (R00289, EC 2.7.7.9). Catalysed by UTP--glucose-1-phosphate uridylyltransferase: galU (HDN1F_34660).
- D-Glucose 1-phosphate <=> D-Glucose 6-phosphate (R08639, EC 5.4.2.2). Catalysed by phosphomannomutase / phosphoglucomutase: manB (HDN1F_05220).
- D-Glucose 1-phosphate => CDP-glucose. CTP + D-Glucose 1-phosphate <=> Diphosphate + CDP-glucose (R00956, EC 2.7.7.33). Catalysed by glucose-1-phosphate cytidylyltransferase: rfbF (HDN1F_26620).
- D-Glucose 6-phosphate <=> D-Fructose 6-phosphate (R00771, EC 5.3.1.9). Catalysed by glucose-6-phosphate isomerase: pgi (HDN1F_34670).
